Peptidyl-diphthamide biosynthesis in Diaporthe helianthi

Class: Protein modification. Proteins placed by automatic annotation (unreviewed entries).

Member: 2-(3-amino-3-carboxypropyl)histidine synthase (EC 2.5.1.108). Genes: DHEL01_v203597 (A0A2P5I689)
  L-histidyl-[translation elongation factor 2] + S-adenosyl-L-methionine = 2-[(3S)-amino-3-carboxypropyl]-L-histidyl-[translation elongation factor 2] + S-methyl-5'-thioadenosine + H(+) [RHEA:36783]
Member: diphthine methyl ester synthase (EC 2.1.1.314). Genes: DHEL01_v207324 (A0A2P5HVJ9)
  2-[(3S)-amino-3-carboxypropyl]-L-histidyl-[translation elongation factor 2] + 4 S-adenosyl-L-methionine = diphthine methyl ester-[translation elongation factor 2] + 4 S-adenosyl-L-homocysteine + 3 H(+) [RHEA:42652]
Member. Genes: DHEL01_v206857 (A0A2P5HWY7)
  [3Fe-4S](1+)-[protein] + Fe(2+)-[Dph3] = [3Fe-4S](0)-[protein] + Fe(3+)-[Dph3] [RHEA:71235]
  2 [3Fe-4S](0)-[protein] + 2 Fe(2+)-[Dph3] + NADH = 2 [4Fe-4S](1+)-[protein] + 2 [Dph3] + NAD(+) + H(+) [RHEA:71239]
Other members. Genes: DHEL01_v206620 (A0A2P5HXN8), DHEL01_v205481 (A0A2P5I0S4), DHEL01_v200771 (A0A2P5IEC9)
